Pathway: Inositol phosphate metabolism - Streptococcus iniae ISNO
KEGG pathway sio00562
Organism: Streptococcus iniae ISNO (Prokaryotes > Bacteria > Bacilli > Streptococcus)
Genes are placed on KEGG's reference pathway by orthology. The organism may not use every step.
Class: Metabolism > Carbohydrate metabolism

[Reactions]
  1D-myo-Inositol 3-phosphate => myo-Inositol. 1D-myo-Inositol 3-phosphate + H2O <=> myo-Inositol + Orthophosphate (R01187, EC 3.1.3.25). Catalysed by myo-inositol-1(or 4)-monophosphatase: DW64_04420.
  Inositol 1-phosphate => myo-Inositol. Inositol 1-phosphate + H2O <=> myo-Inositol + Orthophosphate (R01185, EC 3.1.3.25). Catalysed by myo-inositol-1(or 4)-monophosphatase: DW64_04420.
  Glycerone phosphate => D-Glyceraldehyde 3-phosphate. D-Glyceraldehyde 3-phosphate <=> Glycerone phosphate (R01015, EC 5.3.1.1). Catalysed by triosephosphate isomerase (TIM): DW64_06200.
  myo-Inositol 4-phosphate => myo-Inositol. myo-Inositol 4-phosphate + H2O <=> myo-Inositol + Orthophosphate (R01186, EC 3.1.3.25). Catalysed by myo-inositol-1(or 4)-monophosphatase: DW64_04420.
  scyllo-Inositol <=> 2,4,6/3,5-Pentahydroxycyclohexanone. scyllo-Inositol + NADP+ <=> 2,4,6/3,5-Pentahydroxycyclohexanone + NADPH + H+ (R09954, EC 1.1.1.-). Catalysed by scyllo-inositol 2-dehydrogenase (NADP+): DW64_06990.
